Organism: Prodigiosinella confusarubida. Proteins placed by automatic annotation (unreviewed entries).

Other members. Genes: lspA (Ser39006_005885, A0A2I5T494)

Pathway: lipoprotein biosynthesis (signal peptide cleavage) (protein modification) in Prodigiosinella confusarubida.
